Organism: Deinococcus arenae. Proteins placed by automatic annotation (unreviewed entries).

Sub-pathway: L-kynurenine from L-tryptophan
Step 1 of 2: tryptophan 2,3-dioxygenase (EC 1.13.11.11). Genes: kynA (GCM10008956_12200, A0A8H9L6M7)
  L-tryptophan + O2 = N-formyl-L-kynurenine [RHEA:24536]
Step 2 of 2: arylformamidase (EC 3.5.1.9). Genes: kynB (GCM10008956_21080, A0A8H9L8U9)
  N-formyl-L-kynurenine + H2O = L-kynurenine + formate + H(+) [RHEA:13009]

Pathway: L-tryptophan degradation via kynurenine pathway (amino-acid degradation) in Deinococcus arenae.
